Asparagine biosynthesis in Candidatus Methylospira mobilis Shm1

Genome GCF_009498235.1 (Gammaproteobacteria); 1 of 2 orthologous groups present.

- AsnB, Asparagine synthetase B (glutamine-hydrolyzing) (COG0367; EC 6.3.5.4): F6R98_RS03100 (WP_153247722.1, 619 aa), F6R98_RS04955 (WP_153248038.1, 609 aa)
  L-aspartate + L-glutamine + ATP + H2O = L-asparagine + L-glutamate + AMP + diphosphate + H(+)
Not found in this genome: AsnA (COG2502)
